EMBL GEMs Thermodesulfatator indicus DSM 15286: Glycolysis / Gluconeogenesis
Organism: Thermodesulfatator indicus DSM 15286
15 reactions and 17 genes.
The model file names no subsystems; reactions are grouped by the subsystem or pathway that their identifiers have in BiGG, VMH, KEGG or MetaCyc, so a group may be only a fragment of its pathway.

1. Alcohol dehydrogenase (ethanol, NADP) (ALCD2y), EC 1.1.1.1, 1.1.1.184, 1.1.1.2
   Ethanol + NADP+ <=> Acetaldehyde + H+ + NADPH  (cytosol)

2. Enolase (ENO), EC 4.2.1.11
   D-Glycerate 2-phosphate <=> H2O + Phosphoenolpyruvate  (cytosol)
   Genes: WP_013908757.1

3. Fructose-bisphosphate aldolase (FBA), EC 4.1.2.13
   D-Fructose 1,6-bisphosphate <=> Dihydroxyacetone phosphate + Glyceraldehyde 3-phosphate  (cytosol)

4. Triose-phosphate isomerase (TPI), EC 5.3.1.1
   Dihydroxyacetone phosphate <=> Glyceraldehyde 3-phosphate  (cytosol)
   Genes: WP_013908019.1 or WP_013908020.1

5. Glyceraldehyde-3-phosphate dehydrogenase (GAPD), EC 1.2.1.59
   Glyceraldehyde 3-phosphate + NAD+ + Phosphate <=> 3-Phospho-D-glyceroyl phosphate + H+ + NADH  (cytosol)
   Genes: WP_013908016.1

6. Glyceraldehyde-3-phosphate dehydrogenase (NAD(P)+) (phosphorylating) (GAPDi_nadp), EC 1.2.1.59
   3-Phospho-D-glyceroyl phosphate + H+ + NADPH => Glyceraldehyde 3-phosphate + NADP+ + Phosphate  (cytosol)
   Genes: WP_013908016.1

7. Phosphoglycerate kinase (PGK), EC 2.7.2.3
   3-Phospho-D-glycerate + ATP <=> 3-Phospho-D-glyceroyl phosphate + ADP  (cytosol)
   Genes: WP_013908019.1

8. Glucose 6 phosphate isomerase (G6PI3), EC 5.3.1.9
   Beta D glucose 6 phosphate <=> D-Fructose 6-phosphate  (cytosol)
   Genes: WP_013906681.1

9. Glucose-6-phosphate isomerase (PGI), EC 5.3.1.9
   D-Glucose 6-phosphate <=> D-Fructose 6-phosphate  (cytosol)
   Genes: WP_013906681.1

10. Hexokinase (D-glucose:ATP) (HEX1), EC 2.7.1.2
   ATP + D-Glucose => ADP + D-Glucose 6-phosphate + H+  (cytosol)
   Genes: WP_013906723.1

11. Phosphoglycerate mutase (PGM), EC 5.4.2.12
   D-Glycerate 2-phosphate <=> 3-Phospho-D-glycerate  (cytosol)
   Genes: WP_013906832.1 or WP_013907243.1 or WP_013907628.1 or WP_013908604.1 or WP_083817699.1

12. Phosphoenolpyruvate synthase (PPS), EC 2.7.9.2
   ATP + H2O + Pyruvate => AMP + 2 H+ + Phosphoenolpyruvate + Phosphate  (cytosol)
   Genes: WP_013906657.1 or WP_013908654.1

13. Glycogen phosphorylase (GLCP)
   Glycogen + Phosphate => D-Glucose 1-phosphate  (cytosol)

14. Glucose-1-phosphate adenylyltransferase (GLGC), EC 2.7.7.27
   ATP + D-Glucose 1-phosphate + H+ => ADPglucose + Diphosphate  (cytosol)
   Genes: WP_013907711.1 or WP_013908727.1

15. Glycogen synthase (ADPGlc) (GLCS1), EC 2.4.1.21
   ADPglucose => ADP + Glycogen + H+  (cytosol)
   Genes: WP_013907333.1 or WP_013907889.1